Pyrimidine metabolism in Carnobacterium antarcticum
Subsystem of KBase model GCF_001483965.1, a genome-scale metabolic model of Carnobacterium antarcticum. It holds 54 reactions and 37 genes.
The model file names no subsystems; reactions are grouped by the subsystem or pathway that their identifiers have in BiGG, VMH, KEGG or MetaCyc, so a group may be only a fragment of its pathway.

- ATP + CMP + H+ <-> ADP + CDP in the cytosol. ATP:CMP phosphotransferase (EC 2.7.4.14, 2.7.4.25), encoded by NY10_RS01775. KEGG R00512.
- CDP + trdrd -> H2O + dCDP + trdox in the cytosol. 2'-Deoxycytidine diphosphate:oxidized-thioredoxin 2'-oxidoreductase (EC 1.17.4.1), encoded by NY10_RS03190 and NY10_RS03185 and NY10_RS03180. KEGG R02024.
- ATP + dCDP <-> ADP + dCTP in the cytosol. ATP:dCDP phosphotransferase (EC 2.7.4.6), encoded by NY10_RS06155. KEGG R02326.
- dCTP + Cytidine <-> CMP + H+ + dCDP in the cytosol. dCTP:cytidine 5'-phosphotransferase (EC 2.7.1.48), encoded by NY10_RS01140. KEGG R02371.
- ATP + H+ + dCMP <-> ADP + dCDP in the cytosol. ATP:dCMP phosphotransferase (EC 2.7.4.14, 2.7.4.25), encoded by NY10_RS01775. KEGG R01665.
- Uridine + dCTP <-> H+ + UMP + dCDP in the cytosol. dCTP:uridine 5'-phosphotransferase (EC 2.7.1.48), encoded by NY10_RS01140. KEGG R02327.
- dATP + Uridine <-> H+ + UMP + dADP in the cytosol. dATP:uridine 5'-phosphotransferase (EC 2.7.1.48), encoded by NY10_RS01140. KEGG R01549.
- Uridine + TTP <-> H+ + UMP + dTDP in the cytosol. dTTP:uridine 5'-phosphotransferase (EC 2.7.1.48), encoded by NY10_RS01140. KEGG R02097.
- UTP + Uridine <-> UDP + H+ + UMP in the cytosol. UTP:uridine 5'-phosphotransferase (EC 2.7.1.48), encoded by NY10_RS01140. KEGG R00967.
- dGTP + Uridine <-> H+ + UMP + dGDP in the cytosol. dGTP:uridine 5'-phosphotransferase (EC 2.7.1.48), encoded by NY10_RS01140. KEGG R01880.
- GTP + Uridine <-> GDP + H+ + UMP in the cytosol. GTP:uridine 5'-phosphotransferase (EC 2.7.1.48), encoded by NY10_RS01140. KEGG R00968.
- ATP + Uridine <-> ADP + H+ + UMP in the cytosol. ATP:uridine 5'-phosphotransferase (EC 2.7.1.48), encoded by NY10_RS01140. KEGG R00964.
- Uridine + dUTP <-> H+ + UMP + dUDP in the cytosol. dUTP:uridine 5'-phosphotransferase (EC 2.7.1.48), encoded by NY10_RS01140. KEGG R02332.
- ITP + Uridine <-> H+ + IDP + UMP in the cytosol. ITP:uridine 5'-phosphotransferase (EC 2.7.1.48), encoded by NY10_RS01140. KEGG R00970.
- ITP + Cytidine <-> CMP + H+ + IDP in the cytosol. ITP:cytidine 5'-phosphotransferase (EC 2.7.1.48), encoded by NY10_RS01775. KEGG R00962.
- dUTP + Cytidine <-> CMP + H+ + dUDP in the cytosol. dUTP:cytidine 5'-phosphotransferase (EC 2.7.1.48), encoded by NY10_RS01140. KEGG R02372.
- ATP + dUDP <-> ADP + dUTP in the cytosol. ATP:dUDP phosphotransferase (EC 2.7.4.6), encoded by NY10_RS06155. KEGG R02331.
- H2O + dUTP -> PPi + 2 H+ + dUMP in the cytosol. dUTP nucleotidohydrolase (EC 3.6.1.19, 3.6.1.23), encoded by NY10_RS08340. KEGG R02100.
- ATP + Deoxyuridine <-> ADP + H+ + dUMP in the cytosol. ATP:deoxyuridine 5'-phosphotransferase (EC 2.7.1.21), encoded by NY10_RS05335. KEGG R02099.
- 5-10-Methylenetetrahydrofolate + dUMP -> dTMP + Dihydrofolate in the cytosol. 5,10-Methylenetetrahydrofolate:dUMP C-methyltransferase (EC 2.1.1.45), encoded by NY10_RS03140. KEGG R02101.
- ATP + Thymidine <-> ADP + H+ + dTMP in the cytosol. ATP:thymidine 5'-phosphotransferase (EC 2.7.1.21), encoded by NY10_RS05335. KEGG R01567.
- ATP + H+ + dTMP <-> ADP + dTDP in the cytosol. ATP:dTMP phosphotransferase (EC 2.7.4.12, 2.7.4.13, 2.7.4.9), encoded by NY10_RS09390. KEGG R02094.
- TTP + Cytidine <-> CMP + H+ + dTDP in the cytosol. dTTP:cytidine 5'-phosphotransferase (EC 2.7.1.48), encoded by NY10_RS01140. KEGG R02096.
- ATP + dTDP <-> ADP + TTP in the cytosol. ATP:dTDP phosphotransferase (EC 2.7.4.6), encoded by NY10_RS06155. KEGG R02093.
- dGTP + Cytidine <-> CMP + H+ + dGDP in the cytosol. dGTP:cytidine 5'-phosphotransferase (EC 2.7.1.48), encoded by NY10_RS01140. KEGG R02091.
- dATP + Cytidine <-> CMP + H+ + dADP in the cytosol. dATP:cytidine 5'-phosphotransferase (EC 2.7.1.48), encoded by NY10_RS01140. KEGG R01548.
- NADPH + H+ + trdox <-> NADP + trdrd in the cytosol. NADPH:oxidized-thioredoxin oxidoreductase (EC 1.6.4.5, 1.8.1.9), encoded by NY10_RS11135 and NY10_RS10620. KEGG R02016.
- CTP + trdrd -> H2O + dCTP + trdox in the cytosol. 2'-Deoxyuridine 5'-triphosphate:oxydized-thioredoxin 2'-oxidoreductase (EC 1.17.4.2), encoded by NY10_RS00810. KEGG R02022.
- UTP + trdrd -> H2O + dUTP + trdox in the cytosol. 2'-Deoxyuridine 5'-triphosphate:oxydized-thioredoxin 2'-oxidoreductase (EC 1.17.4.2), encoded by NY10_RS00810. KEGG R02023.
- UDP + trdrd -> H2O + dUDP + trdox in the cytosol. 2'-Deoxyuridine 5'-diphosphate:oxidized-thioredoxin 2'-oxidoreductase (EC 1.17.4.1), encoded by NY10_RS03190 and NY10_RS03185 and NY10_RS03180. KEGG R02018.
- ATP + CDP <-> ADP + CTP in the cytosol. ATP:CDP phosphotransferase (EC 2.7.4.6), encoded by NY10_RS06155. KEGG R00570.
- ATP + NH3 + UTP <-> ADP + Phosphate + CTP + 2 H+ in the cytosol. UTP:ammonia ligase(ADP-forming) (EC 6.3.4.2), encoded by NY10_RS09785. KEGG R00571.
- H2O + H+ + dCMP -> NH3 + dUMP in the cytosol. dCMP aminohydrolase (EC 3.5.4.12), encoded by NY10_RS01295. KEGG R01663.
- PRPP + Orotate -> PPi + H+ + Orotidylic acid in the cytosol. Orotidine-5'-phosphate:diphosphate phospho-alpha-D-ribosyl-transferase (EC 2.4.2.10), encoded by NY10_RS02915. KEGG R01870.
- H+ + Orotidylic acid -> CO2 + UMP in the cytosol. orotidine-5'-phosphate carboxy-lyase (UMP-forming) (EC 4.1.1.23), encoded by NY10_RS02910. KEGG R00965.
- H2O + S-Dihydroorotate <-> H+ + N-Carbamoyl-L-aspartate in the cytosol. (S)-Dihydroorotate amidohydrolase (EC 3.5.2.3), encoded by NY10_RS02890. KEGG R01993.
- GTP + Cytidine <-> GDP + CMP + H+ in the cytosol. GTP:cytidine 5'-phosphotransferase (EC 2.7.1.-, 2.7.1.48), encoded by NY10_RS01140. KEGG R00517.
- H2O + 2',3'-Cyclic CMP -> H+ + 3'-CMP in the cytosol. 2',3'-Cyclic CMP 3'-nucleotidohydrolase (EC 3.1.4.16), encoded by NY10_RS04255 and NY10_RS10165. KEGG R03929.
- H2O + 2',3'-Cyclic UMP -> H+ + 3'-UMP in the cytosol. 2',3'-Cyclic UMP 3'-nucleotidohydrolase (EC 3.1.4.16), encoded by NY10_RS04255 and NY10_RS10165. KEGG R03538.
- H2O + H+ + 5-Methylcytosine -> NH3 + Thymine in the cytosol. 5-Methylcytosine aminohydrolase (EC 3.5.4.1), encoded by NY10_RS04000. KEGG R01411.
- H2O + 2 ATP + L-Glutamine + H2CO3 -> 2 ADP + Phosphate + L-Glutamate + 2 H+ + Carbamoylphosphate in the cytosol. hydrogen-carbonate:L-glutamine amido-ligase (ADP-forming, carbamate-phosphorylating) (EC 6.3.5.5), encoded by NY10_RS02900 and NY10_RS02895. KEGG R00575.
- L-Aspartate + Carbamoylphosphate -> Phosphate + H+ + N-Carbamoyl-L-aspartate in the cytosol. Carbamoyl-phosphate:L-aspartate carbamoyltransferase (EC 2.1.3.2), encoded by NY10_RS02885. KEGG R01397.
- ATP + Cytidine <-> ADP + CMP + H+ in the cytosol. ATP:cytidine 5'-phosphotransferase (EC 2.7.1.-, 2.7.1.213, 2.7.1.48), encoded by NY10_RS01140. KEGG R00513.
- H2O + H+ + Deoxycytidine -> NH3 + Deoxyuridine in the cytosol. Deoxycytidine aminohydrolase (EC 3.5.4.14, 3.5.4.5), encoded by NY10_RS02760. KEGG R02485.
- Phosphate + Deoxyuridine <-> Uracil + deoxyribose-1-phosphate in the cytosol. deoxyuridine:orthophosphate 2-deoxy-D-ribosyltransferase (EC 2.4.2.1, 2.4.2.23, 2.4.2.3), encoded by (NY10_RS03100 and NY10_RS01715) or NY10_RS06275. KEGG R02484.
- Uracil + ribose-5-phosphate -> H2O + Pseudouridine 5'-phosphate in the cytosol. uracil hydro-lyase (adding D-ribose 5-phosphate;pseudouridine-5'-phosphate-forming) (EC 3.2.-.-, 4.2.1.70), encoded by (NY10_RS07925 and NY10_RS07990 and NY10_RS02575) or (NY10_RS02875 and NY10_RS10300 and NY10_RS11380 and NY10_RS01740). KEGG R01055.
- Uracil + PRPP -> PPi + H+ + UMP in the cytosol. UMP:diphosphate phospho-alpha-D-ribosyltransferase (EC 2.4.2.9), encoded by NY10_RS05310 and NY10_RS02880. KEGG R00966.
- Phosphate + Uridine <-> Uracil + Ribose 1-phosphate in the cytosol. Uridine:phosphate alpha-D-ribosyltransferase (EC 2.4.2.2, 2.4.2.3), encoded by NY10_RS06275. KEGG R01876.
- Phosphate + Cytidine <-> Cytosine + Ribose 1-phosphate in the cytosol. Cytidine:orthophosphate alpha-D-ribosyltransferase (EC 2.4.2.2), encoded by NY10_RS06275. KEGG R02296.
- H2O + H+ + Cytosine -> NH3 + Uracil in the cytosol. Cytosine aminohydrolase (EC 3.5.4.1), encoded by NY10_RS04000. KEGG R00974.
- H2O + H+ + Cytidine <-> NH3 + Uridine in the cytosol. Cytidine aminohydrolase (EC 3.5.4.5), encoded by NY10_RS02760. KEGG R01878.
- ATP + UDP <-> ADP + UTP in the cytosol. ATP:UDP phosphotransferase (EC 2.7.4.6), encoded by NY10_RS06155. KEGG R00156.
- H2O + ATP + L-Glutamine + UTP -> ADP + Phosphate + L-Glutamate + CTP + 2 H+ in the cytosol. UTP:L-glutamine amido-ligase (ADP-forming) (EC 6.3.4.2), encoded by NY10_RS09785. KEGG R00573.
- UTP + Cytidine <-> UDP + CMP + H+ in the cytosol. UTP:cytidine 5'-phosphotransferase (EC 2.7.1.48), encoded by NY10_RS01140. KEGG R00516.

Genes: NY10_RS01775, NY10_RS06155, NY10_RS01140, NY10_RS00810, NY10_RS02910, NY10_RS04000, NY10_RS01295, NY10_RS02915, NY10_RS02890, NY10_RS04255, NY10_RS10165, NY10_RS05335, NY10_RS07925, NY10_RS07990, NY10_RS02575, NY10_RS02875, NY10_RS10300, NY10_RS11380, NY10_RS01740, NY10_RS05310, NY10_RS02880, NY10_RS09785, NY10_RS02885, NY10_RS02900, NY10_RS02895, NY10_RS06275, NY10_RS02760, NY10_RS03190, NY10_RS03185, NY10_RS03180, NY10_RS03100, NY10_RS01715, NY10_RS08340, NY10_RS09390, NY10_RS11135, NY10_RS10620, NY10_RS03140